Organism: Zea mays CML322
Source: MaizeGDB_E2P2_CML322 E2P2 pathway table (computationally predicted pathway/genome database)

Reaction steps:
1. 2 H2O + UTP => 2 H+ + 2 phosphate + UMP (EC 3.6.1.5)
   enzyme: apyrase, encoded by Zm00025ab016690, Zm00025ab024580, Zm00025ab042830, Zm00025ab082090, Zm00025ab094890, Zm00025ab115100, Zm00025ab116210, Zm00025ab133940, Zm00025ab174310, Zm00025ab188940, Zm00025ab203250, Zm00025ab245980, Zm00025ab250850, Zm00025ab301150, Zm00025ab343250, Zm00025ab407130, Zm00025ab421270, Zm00025ab431350
   follows step 5
2. UDP + H2O => phosphate + UMP + H+ (EC 3.6.1.6)
   no enzyme is linked to this step in the database
   follows step 3
3. ATP + UMP => ADP + UDP (EC 2.7.4.22, 2.7.4.14)
   enzyme: UMP kinase, encoded by Zm00025ab086260, Zm00025ab145140, Zm00025ab267420, Zm00025ab376200
   follows step 1
4. H2O + UTP => H+ + phosphate + UDP (EC 3.6.1.15)
   enzyme: nucleoside-triphosphate phosphatase, encoded by Zm00025ab002880, Zm00025ab019400, Zm00025ab042830, Zm00025ab245490, Zm00025ab407130
   follows step 5
5. ATP + UDP => ADP + UTP (EC 2.7.4.6)
   enzyme: nucleoside-diphosphate kinase, encoded by Zm00025ab024680, Zm00025ab093910, Zm00025ab189710, Zm00025ab259480, Zm00025ab308880, Zm00025ab358240, Zm00025ab425970, Zm00025ab426140
   follows step 3
6. ATP + UTP + L-glutamine + H2O => 2 H+ + ADP + phosphate + CTP + L-glutamate (EC 6.3.4.2)
   enzyme: CTP synthase (glutamine hydrolyzing), encoded by Zm00025ab141980, Zm00025ab163930, Zm00025ab168110, Zm00025ab307580, Zm00025ab356960, Zm00025ab372050, Zm00025ab373210
7. H2O + CTP => H+ + phosphate + CDP (EC 3.6.1.15)
   enzyme: nucleoside-triphosphate phosphatase, encoded by Zm00025ab002880, Zm00025ab019400, Zm00025ab042830, Zm00025ab245490, Zm00025ab407130
8. ADP + CTP => ATP + CDP (EC 2.7.4.6)
   enzyme: nucleoside-diphosphate kinase, encoded by Zm00025ab024680, Zm00025ab093910, Zm00025ab189710, Zm00025ab259480, Zm00025ab308880, Zm00025ab358240, Zm00025ab425970, Zm00025ab426140
   follows step 6
9. CDP + H2O => phosphate + CMP + H+ (EC 3.6.1.6)
   enzyme: nucleoside diphosphate phosphatase, encoded by Zm00025ab019400, Zm00025ab301150, Zm00025ab407130
   follows step 7, 11
10. 2 H2O + CTP => 2 H+ + 2 phosphate + CMP (EC 3.6.1.5)
   enzyme: apyrase, encoded by Zm00025ab016690, Zm00025ab024580, Zm00025ab042830, Zm00025ab082090, Zm00025ab094890, Zm00025ab115100, Zm00025ab116210, Zm00025ab133940, Zm00025ab174310, Zm00025ab188940, Zm00025ab203250, Zm00025ab245980, Zm00025ab250850, Zm00025ab301150, Zm00025ab343250, Zm00025ab407130, Zm00025ab421270, Zm00025ab431350
   follows step 6
11. ATP + CMP <=> ADP + CDP (EC 2.7.4.14, 2.7.4.25)
   enzyme: UMP/CMP kinase, encoded by Zm00025ab200500, Zm00025ab267420, Zm00025ab279940, Zm00025ab435700
   follows step 9

Genes (43): Zm00025ab016690, Zm00025ab024580, Zm00025ab042830, Zm00025ab082090, Zm00025ab094890, Zm00025ab115100, Zm00025ab116210, Zm00025ab133940, Zm00025ab174310, Zm00025ab188940, Zm00025ab203250, Zm00025ab245980, Zm00025ab250850, Zm00025ab301150, Zm00025ab343250, Zm00025ab407130, Zm00025ab421270, Zm00025ab431350, Zm00025ab086260, Zm00025ab145140, Zm00025ab267420, Zm00025ab376200, Zm00025ab002880, Zm00025ab019400, Zm00025ab245490, Zm00025ab024680, Zm00025ab093910, Zm00025ab189710, Zm00025ab259480, Zm00025ab308880, Zm00025ab358240, Zm00025ab425970, Zm00025ab426140, Zm00025ab141980, Zm00025ab163930, Zm00025ab168110, Zm00025ab307580, Zm00025ab356960, Zm00025ab372050, Zm00025ab373210, Zm00025ab200500, Zm00025ab279940, Zm00025ab435700

Pathway name: pyrimidine ribonucleotides interconversion

Identifier: PWY-5687
Synonyms: pyrimidine biosynthesis
Pathway class: Pyrimidine Nucleotide Biosynthesis
Linked pathways: UMP -> UMP biosynthesis I

Summary (from the reference record of this pathway):
General Background Pyrimidine and purine nucleotides represent fundamental compounds central to both primary metabolism and many aspects of secondary plant metabolism. Involved in many cellular processes, pyrimidines are considered of vital importance for growth, development and reproduction [PMID 16669783, 9576794]. The de novo biosynthesis of pyrimidine ribonucleotides gives rise to uridine-5'-phosphate (UMP) from which all other pyrimidines within the cell are derived. Further phosphotransfer and nucleotide modification reactions (illustrated in this pathway) convert the monophosphate to diphosphate and triphosphate nucleotides. UDP is of special importance as it serves as a glycosyl carrier in a plethora of reactions involved in many primary and secondary metabolism pathways. About This Pathway The pyrimidine nucleotide metabolism enclosing phosphotransfer and nucleotide modification routes appears to connect to a network of interacting metabolic pathways involved in growth and development which is not well understood [PMID 15561724]. The first enzyme of the pathway, uridylate kinase, catalyzes the phosphorylation of UMP to form UDP. The enzyme from plants catalyzes both the formation of UDP and CDP from their corresponding monophosphates, and was thus named UMP/CMP kinase [PMID 15604701]. The conserved glycine-rich sequence GGPG(S/A)GK, a hallmark for all eukaryotic monophosphokinases [PMID 17143579], has been found of significant importance for ATP binding and enzyme catalysis [PMID 1303803]. The next enzyme in the pathway, nucleoside diphosphate kinase (NDK), catalyzes a reaction in which the terminal phosphate of a nucleoside-triphosphate is transferred to a nucleoside-diphosphate - in this case, the transfer of a phosphate from ATP to UDP, forming UTP. The enzyme has a broad substrate specificity, and is involved in the biosynthesis of several nucleoside-triphosphates, including formation of CTP from CDP. In Arabidopsis thaliana the enzyme is encoded by a small gene family and has been demonstrated to mediate polar auxin transport in plants [PMID 15927941] and interact with other proteins conferring stress tolerance [PMID 12506203]. Interconversion between thymidine and cytidine nucleosides is made possible by the glutamine (or ammonia)-dependnet enzyme CTP synthetase.
